DNA replication - Rhodocytophaga rosea
KEGG pathway rhoz03030
Organism: Rhodocytophaga rosea (Prokaryotes > Bacteria > Bacteroidota > Rhodocytophaga)
Genes are placed on KEGG's reference pathway by orthology. The organism may not use every step.
Class: Genetic Information Processing > Replication and repair

[Genes]
  GXP67_28555: 3'-5' exonuclease [K02342; EC 2.7.7.7]
  GXP67_32485: GIY-YIG nuclease family protein [K02342; EC 2.7.7.7]
  dnaE (GXP67_09050): DNA polymerase III subunit alpha [K02337; EC 2.7.7.7]
  GXP67_29495: DNA polymerase III subunit gamma/tau [K02343; EC 2.7.7.7]
  GXP67_11055: DNA polymerase III subunit delta [K02341; EC 2.7.7.7]
  holA (GXP67_13505): DNA polymerase III subunit delta [K02340; EC 2.7.7.7]
  dnaN (GXP67_27975): DNA polymerase III subunit beta [K02338; EC 2.7.7.7]
  dnaB (GXP67_24660): replicative DNA helicase [K02314; EC 5.6.2.3]
  dnaG (GXP67_15120): DNA primase [K02316; EC 2.7.7.101]
  ssb (GXP67_24020): single-stranded DNA-binding protein [K03111]
  rnhA (GXP67_28580): ribonuclease HI [K03469; EC 3.1.26.4]
  polA (GXP67_25790): DNA polymerase I [K02335; EC 2.7.7.7]
  GXP67_11590: hypothetical protein [K01972; EC 6.5.1.2]
